Organism: Ictidomys tridecemlineatus
Source: Rat Genome Database Pathway Ontology annotations
Evidence codes: ISO sequence orthology

Genes annotated directly: ISO from SMPDB (32):
Adra1a, Aox1, Atp1a1, Atp1a3, Atp1b1, Atp1b2, Atp1b3, Atp1b4, Cacna1a, Cacna2d2, Cacnb1, Chrna3, Chrna4, Chrnb2, Drd1, Fxyd2, Grin1, Grin2a, Grin3a, Htr1a, Kcnd2, Kcnip2, LOC101966280, LOC101966570, Oprm1,
Pcsk2, Pomc, Scn10a, Scn1b, Slc6a2, Slc6a3, Slc6a4

Pathway: nicotine pharmacodynamics pathway
The pathway of nicotine-target interaction and of the biochemical or physiological responses to drug. Nicotine is an agonist of the nicotinic acetylcholine receptors and exerts stimulatory roles. It is also responsible for tobacco dependence.  Prolonged exposure and high levels of nicotine can have toxic effects. Genetic variations can cause differences in the response of the organism to the drug.
Identifier: PW:0001450
Parent terms: is a nicotine drug pathway
